A KEGG organism pathway
Organism: Streptomyces nigra (Prokaryotes > Bacteria > Actinomycetota > Streptomyces)
The steps and any description are KEGG's general ones. This genome's genes are matched to them by orthology.
Only part of this genome's gene assignments is listed here.

Reaction sequence 1
1) D-Glucose 1-phosphate => dTDP-glucose. dTTP + D-Glucose 1-phosphate <=> Diphosphate + dTDP-glucose (R02328, EC 2.7.7.24). Catalysed by glucose-1-phosphate thymidylyltransferase: DC008_31525.
2) dTDP-glucose => dTDP-4-oxo-6-deoxy-D-glucose. dTDP-glucose <=> dTDP-4-oxo-6-deoxy-D-glucose + H2O (R06513, EC 4.2.1.46). Catalysed by dTDP-glucose 4,6-dehydratase: rfbB (DC008_31530).
3) dTDP-4-oxo-6-deoxy-D-glucose <=> dTDP-4-dehydro-beta-L-rhamnose (R06514, EC 5.1.3.13). Catalysed by dTDP-4-dehydrorhamnose 3,5-epimerase: rfbC (DC008_31545).
4) dTDP-4-dehydro-beta-L-rhamnose => dTDP-L-rhamnose. dTDP-L-rhamnose + NADP+ <=> dTDP-4-dehydro-beta-L-rhamnose + NADPH + H+ (R02777, EC 1.1.1.133). Catalysed by dTDP-4-dehydrorhamnose reductase: rfbD (DC008_31535).

Further reactions
- UDP-glucose => UDP-glucuronate. UDP-glucose + H2O + 2 NAD+ <=> UDP-glucuronate + 2 NADH + 2 H+ (R00286, EC 1.1.1.22). Catalysed by UDPglucose 6-dehydrogenase: DC008_13750.
- N-Acetyl-D-mannosamine 6-phosphate <=> N-Acetylneuraminate 9-phosphate. N-Acetylneuraminate 9-phosphate + Orthophosphate <=> N-Acetyl-D-mannosamine 6-phosphate + Phosphoenolpyruvate + H2O (R04435, EC 2.5.1.56). Catalysed by N-acetylneuraminate synthase: DC008_21770.
- UDP-N-acetyl-alpha-D-glucosamine => UDP-N-acetyl-2-amino-2-deoxy-D-glucuronate. UDP-N-acetyl-alpha-D-glucosamine + 2 NAD+ + H2O <=> UDP-N-acetyl-2-amino-2-deoxy-D-glucuronate + 2 NADH + 2 H+ (R00421, EC 1.1.1.136). Catalysed by UDP-N-acetyl-D-glucosamine dehydrogenase: DC008_21185.
- N-Acetyl-D-mannosamine => N-Acetylneuraminate. N-Acetylneuraminate + Orthophosphate <=> N-Acetyl-D-mannosamine + Phosphoenolpyruvate + H2O (R01804, EC 2.5.1.56). Catalysed by N-acetylneuraminate synthase: DC008_21770.
- D-Mannose 1-phosphate <=> GDP-mannose. GTP + D-Mannose 1-phosphate <=> Diphosphate + GDP-mannose (R00885, EC 2.7.7.13). Catalysed by mannose-1-phosphate guanylyltransferase: DC008_13685; mannose-1-phosphate guanylyltransferase / phosphomannomutase: DC008_04960.
- D-Glucose 1-phosphate <=> UDP-glucose. UTP + D-Glucose 1-phosphate <=> Diphosphate + UDP-glucose (R00289, EC 2.7.7.9). Catalysed by UTP--glucose-1-phosphate uridylyltransferase: galU (DC008_14470).
- N-Acetyl-alpha-D-glucosamine 1-phosphate => UDP-N-acetyl-alpha-D-glucosamine. UTP + N-Acetyl-alpha-D-glucosamine 1-phosphate <=> Diphosphate + UDP-N-acetyl-alpha-D-glucosamine (R00416, EC 2.7.7.23). Catalysed by bifunctional UDP-N-acetylglucosamine pyrophosphorylase / glucosamine-1-phosphate N-acetyltransferase: glmU (DC008_14165).

The pathway described above: O-Antigen nucleotide sugar biosynthesis - Streptomyces nigra
KEGG pathway snz00541
Class: Metabolism > Glycan biosynthesis and metabolism

Modules complete in this genome
- dTDP-L-Rha biosynthesis, Glc-1P => dTDP-L-Rha (M00793)
